Glucose-6-phosphate isomerase (GPI, UniProt O46595)

Organism: Bos taurus
EC: 5.3.1.9
Copies in the complex: 2

Reactions catalysed
Fructose 6-phosphate <=> Glucose 6-phosphate
β-D-Glucose 6-phosphate <=> Fructose 6-phosphate
β-D-Glucose 6-phosphate <=> Glucose 6-phosphate
β-D-Fructose 6-phosphate <=> Glucose 6-phosphate

Function
Besides it's role as a glycolytic enzyme, mammalian GPI can function as a tumor-secreted cytokine and an angiogenic factor (AMF) that stimulates endothelial cell motility. GPI is also a neurotrophic factor (Neuroleukin) for spinal and sensory neurons (By similarity).